# Starch and sucrose metabolism - Bacillus paranthracis
KEGG pathway bpan00500
Organism: Bacillus paranthracis (Prokaryotes > Bacteria > Bacilli > Bacillus)
Projected from a reference pathway through KEGG orthologs, so not all of it need apply to this organism.
Only part of this genome's gene assignments is listed here.
Class: Metabolism > Carbohydrate metabolism

Glycogen biosynthesis, glucose-1P => glycogen/starch (module M00854, complete in this genome)
1. D-Glucose 1-phosphate => UDP-glucose. UTP + D-Glucose 1-phosphate <=> Diphosphate + UDP-glucose (R00289, EC 2.7.7.9). Catalysed by UTP--glucose-1-phosphate uridylyltransferase: galU (NLJ82_24165), galU (NLJ82_26010).
2. UDP-glucose => Amylose. Reaction R00292.
3. From the substrate of step 1: D-Glucose 1-phosphate => ADP-glucose. ATP + D-Glucose 1-phosphate <=> Diphosphate + ADP-glucose (R00948, EC 2.7.7.27). Catalysed by glucose-1-phosphate adenylyltransferase: glgD (NLJ82_23895), glgC (NLJ82_23900).
4. ADP-glucose => Amylose. ADP-glucose + Amylose <=> ADP + Amylose (R02421, EC 2.4.1.21). Catalysed by starch synthase: glgA (NLJ82_23890).
5. Amylose <=> Starch (R02110, EC 2.4.1.18). Catalysed by 1,4-alpha-glucan branching enzyme: glgB (NLJ82_23905).

Glycogen degradation, glycogen => glucose-6P (module M00855, partly present)
1. Starch => D-Glucose 1-phosphate. Starch + Orthophosphate <=> Amylose + D-Glucose 1-phosphate (R02111, EC 2.4.1.1). Catalysed by glycogen phosphorylase: glgP (NLJ82_23885); pullulanase: pulA (NLJ82_12855), pulA (NLJ82_23050).
2. D-Glucose 1-phosphate <=> D-Glucose 6-phosphate (R08639, EC 5.4.2.2). Catalysed by phosphoglucomutase: NLJ82_24170, NLJ82_25920.

Further reactions
- D-Glucose 1-phosphate => CDP-glucose. CTP + D-Glucose 1-phosphate <=> Diphosphate + CDP-glucose (R00956, EC 2.7.7.33). Catalysed by glucose-1-phosphate cytidylyltransferase: rfbF (NLJ82_15880).
- D-Glucose => D-Glucose 6-phosphate. ATP + D-Glucose <=> ADP + D-Glucose 6-phosphate (R00299, EC 2.7.1.2). Catalysed by glucokinase: glcK (NLJ82_20730).
- alpha,alpha'-Trehalose 6-phosphate => D-Glucose + D-Glucose 6-phosphate. H2O + alpha,alpha'-Trehalose 6-phosphate <=> D-Glucose + D-Glucose 6-phosphate (R00837, EC 3.2.1.93). Catalysed by trehalose-6-phosphate hydrolase: treC (NLJ82_03390).
- alpha,alpha-Trehalose => alpha,alpha'-Trehalose 6-phosphate. alpha,alpha-Trehalose + Protein N(pi)-phospho-L-histidine <=> alpha,alpha'-Trehalose 6-phosphate + Protein histidine (R02780, EC 2.7.1.201). Catalysed by trehalose PTS system EIIBC or EIIBCA component: treP (NLJ82_03385).
- 6-Phospho-beta-D-glucosyl-(1,4)-D-glucose => D-Glucose 6-phosphate + D-Glucose. 6-Phospho-beta-D-glucosyl-(1,4)-D-glucose + H2O <=> D-Glucose + D-Glucose 6-phosphate (R00839, EC 3.2.1.86). Catalysed by 6-phospho-beta-glucosidase: celF (NLJ82_25615).
- Dextrin => D-Glucose. Dextrin + H2O <=> D-Glucose + Dextrin (R01791, EC 3.2.1.10). Catalysed by oligo-1,6-glucosidase: malL (NLJ82_19500).
- Sucrose => D-Glucose + D-Fructose. Sucrose + H2O <=> D-Fructose + D-Glucose (R00801, EC 3.2.1.10). Catalysed by oligo-1,6-glucosidase: malL.
- Isomaltose => D-Glucose. Isomaltose + H2O <=> alpha-D-Glucose + D-Glucose (R01718, EC 3.2.1.10). Catalysed by oligo-1,6-glucosidase: malL.

Modules complete in this genome
- Glycogen biosynthesis, glucose-1P => glycogen/starch (M00854)
